Organism: Streptomyces calvus. Proteins placed by automatic annotation (unreviewed entries).

Sub-pathway: L-kynurenine from L-tryptophan
Step 1 of 2: tryptophan 2,3-dioxygenase (EC 1.13.11.11). Genes: kynA (CD934_16245, A0A514JRY2), kynA (CD934_28980, A0A514K0J4)
  L-tryptophan + O2 = N-formyl-L-kynurenine [RHEA:24536]

Pathway: L-tryptophan degradation via kynurenine pathway (amino-acid degradation) in Streptomyces calvus.
